Glyma.04G026300 targets (part 2 of 2)
Glycine max, PlantRegMap

Method: promoter motif matches that lie in conserved elements or pass the FunTFBS conservation filter

Targets with a motif in a conserved element, continued:
Glyma.06G275200, Glyma.17G184900, Glyma.09G082000, Glyma.18G071500, Glyma.08G170000, Glyma.10G123100, Glyma.18G023500, Glyma.10G048800, Glyma.20G144400, Glyma.15G223200, Glyma.13G047300, Glyma.13G245000, Glyma.02G099100, Glyma.08G092600, Glyma.13G339400, Glyma.08G039400, Glyma.04G039000, Glyma.20G194600, Glyma.02G155900, Glyma.13G343200, Glyma.08G258500, Glyma.03G161300, Glyma.15G189100, Glyma.10G067800, Glyma.04G237100,
Glyma.10G100400, Glyma.12G179000, Glyma.15G188300, Glyma.04G150700, Glyma.08G298400, Glyma.04G115500, Glyma.07G250100, Glyma.13G215600, Glyma.20G188600, Glyma.06G168600, Glyma.01G167900, Glyma.07G057500, Glyma.04G180100, Glyma.19G009300, Glyma.20G163300, Glyma.15G012500, Glyma.02G215000, Glyma.U019400, Glyma.10G178100, Glyma.17G147100, Glyma.18G246700, Glyma.10G248600, Glyma.11G082000, Glyma.07G214500, Glyma.12G030900,
Glyma.14G174400, Glyma.02G203200, Glyma.09G245800, Glyma.01G148200, Glyma.06G301700, Glyma.20G062200, Glyma.10G018200, Glyma.07G007700, Glyma.06G057600, Glyma.05G181400, Glyma.08G237100, Glyma.01G089800, Glyma.04G136600, Glyma.12G073100, Glyma.08G079500, Glyma.10G188500, Glyma.18G226700, Glyma.20G116000, Glyma.16G038100, Glyma.08G092400, Glyma.16G153700, Glyma.01G205100, Glyma.02G093000, Glyma.01G075900, Glyma.10G135200,
Glyma.19G095700, Glyma.01G021100, Glyma.11G064300, Glyma.20G074100, Glyma.10G052600, Glyma.07G237100, Glyma.06G242400, Glyma.08G206700, Glyma.07G153900, Glyma.14G090400, Glyma.11G068200, Glyma.10G247000, Glyma.09G185400, Glyma.19G184300, Glyma.10G072000, Glyma.03G232800, Glyma.13G158800, Glyma.08G174500, Glyma.16G066100, Glyma.15G203600, Glyma.06G148600, Glyma.02G168100, Glyma.15G001200, Glyma.17G066700, Glyma.12G202400,
Glyma.19G057600, Glyma.06G199000, Glyma.02G199100, Glyma.09G032400, Glyma.14G041200, Glyma.04G221800, Glyma.08G001800, Glyma.16G053200, Glyma.02G049700, Glyma.19G043600, Glyma.11G069300, Glyma.19G159500, Glyma.17G178800, Glyma.03G080600, Glyma.07G070200, Glyma.01G152700, Glyma.10G206600, Glyma.18G067000, Glyma.12G188600, Glyma.12G162300, Glyma.20G026700, Glyma.01G044600, Glyma.08G129400, Glyma.12G038800, Glyma.18G234800,
Glyma.10G260100, Glyma.08G030700, Glyma.06G166600, Glyma.18G105800, Glyma.16G210300, Glyma.14G067500, Glyma.10G117900, Glyma.18G044000, Glyma.10G097800, Glyma.07G031400, Glyma.17G198300, Glyma.10G180800, Glyma.03G105300, Glyma.01G173400, Glyma.06G308900, Glyma.10G159400, Glyma.20G013500, Glyma.17G140100, Glyma.05G108400, Glyma.01G066600, Glyma.11G079500, Glyma.12G177800, Glyma.16G201100, Glyma.13G336200, Glyma.10G058200,
Glyma.20G201200, Glyma.11G094300, Glyma.10G114200, Glyma.01G141900, Glyma.02G100700, Glyma.17G090400, Glyma.16G170100, Glyma.06G074300, Glyma.08G154100, Glyma.08G258700, Glyma.06G120500, Glyma.02G213500, Glyma.20G064500, Glyma.U013800, Glyma.10G077900, Glyma.01G023500, Glyma.17G007400, Glyma.03G156800, Glyma.19G013500, Glyma.01G149700, Glyma.13G325200, Glyma.11G144500, Glyma.18G052500, Glyma.05G081000, Glyma.20G073600,
Glyma.08G332200, Glyma.18G019400, Glyma.08G056200, Glyma.07G017600, Glyma.05G223600, Glyma.02G001600, Glyma.17G108500, Glyma.10G293200, Glyma.13G362200, Glyma.11G208800, Glyma.10G075500, Glyma.03G233400, Glyma.10G124800, Glyma.11G105700, Glyma.01G088300, Glyma.19G230500, Glyma.11G212300, Glyma.15G069200, Glyma.10G229200, Glyma.13G180600, Glyma.18G088200, Glyma.12G172200, Glyma.03G195100, Glyma.19G095100, Glyma.07G216600,
Glyma.08G003500, Glyma.19G130200, Glyma.13G029000, Glyma.13G080300, Glyma.17G033700, Glyma.12G133900, Glyma.09G207400, Glyma.14G162100, Glyma.03G144700, Glyma.03G208300, Glyma.10G124500, Glyma.16G009400, Glyma.05G056000, Glyma.13G279000, Glyma.10G054500, Glyma.18G018300, Glyma.10G039600, Glyma.08G330800, Glyma.14G187800, Glyma.15G023700, Glyma.11G112900, Glyma.04G142900, Glyma.12G017600, Glyma.07G132400, Glyma.06G033300,
Glyma.07G089000, Glyma.20G096700, Glyma.08G168300, Glyma.16G017000, Glyma.06G099400, Glyma.12G184500, Glyma.04G236800, Glyma.13G278500, Glyma.08G093900, Glyma.02G102600, Glyma.12G174400, Glyma.03G022400, Glyma.08G193700, Glyma.07G081700, Glyma.20G135500, Glyma.16G111300, Glyma.20G226700, Glyma.02G196500, Glyma.07G023000, Glyma.14G202100, Glyma.03G199000, Glyma.07G139500, Glyma.08G165800, Glyma.11G021600, Glyma.14G012500,
Glyma.13G270800, Glyma.07G221300, Glyma.17G169200, Glyma.15G011000, Glyma.18G034100, Glyma.09G041100, Glyma.12G224500, Glyma.02G032700, Glyma.02G169100, Glyma.10G027000, Glyma.02G009200, Glyma.01G019000, Glyma.05G025000, Glyma.06G110200, Glyma.04G214100, Glyma.07G226000, Glyma.15G075700, Glyma.05G245900, Glyma.04G105700, Glyma.07G250400, Glyma.13G281300, Glyma.20G043200, Glyma.08G333900, Glyma.17G124600, Glyma.16G040700,
Glyma.15G067900, Glyma.13G047100, Glyma.20G168200, Glyma.13G174000, Glyma.13G096200, Glyma.13G266700, Glyma.15G217000, Glyma.08G168800, Glyma.10G292700, Glyma.11G253100, Glyma.02G110600, Glyma.03G022300, Glyma.09G213500, Glyma.05G006100, Glyma.04G050700, Glyma.05G007100, Glyma.18G108100, Glyma.15G023200, Glyma.13G208900, Glyma.12G183800, Glyma.10G107600, Glyma.12G177200, Glyma.06G318800, Glyma.14G008400, Glyma.18G156800,
Glyma.17G222600, Glyma.20G196500, Glyma.02G275900, Glyma.02G256700, Glyma.13G308200, Glyma.17G169400, Glyma.16G011600, Glyma.18G176200, Glyma.13G243700, Glyma.05G242200, Glyma.09G084400, Glyma.01G218200, Glyma.05G211500, Glyma.02G014300, Glyma.13G216200, Glyma.15G162600, Glyma.02G257600, Glyma.04G046600, Glyma.18G302300, Glyma.09G212800, Glyma.01G200800, Glyma.03G096400, Glyma.06G238100, Glyma.11G057400, Glyma.01G053600,
Glyma.12G074200, Glyma.19G246300, Glyma.19G089200, Glyma.05G115300, Glyma.05G044000, Glyma.09G193400, Glyma.16G127800, Glyma.12G030000, Glyma.17G126700, Glyma.17G200800, Glyma.01G178000, Glyma.19G146200, Glyma.18G216000, Glyma.03G037700, Glyma.18G202900, Glyma.15G014100, Glyma.02G106700, Glyma.09G177500, Glyma.10G192400, Glyma.09G151600, Glyma.U021300, Glyma.07G069500, Glyma.10G196300, Glyma.08G134100, Glyma.16G062800,
Glyma.05G197300, Glyma.13G358500, Glyma.13G367300, Glyma.10G136800, Glyma.16G016100, Glyma.16G090500, Glyma.06G020800, Glyma.04G231300, Glyma.08G298700, Glyma.18G075600, Glyma.15G024500, Glyma.13G350700, Glyma.04G054700, Glyma.04G233700, Glyma.13G104700, Glyma.11G158800, Glyma.13G158300, Glyma.16G028700, Glyma.20G005200, Glyma.02G194700, Glyma.12G159800, Glyma.19G148700, Glyma.16G097700, Glyma.19G252600, Glyma.18G009300,
Glyma.16G084600, Glyma.07G041200, Glyma.13G271300, Glyma.14G089600, Glyma.12G072400, Glyma.02G274800, Glyma.06G196200, Glyma.13G317200, Glyma.15G091300, Glyma.03G083500, Glyma.03G052400, Glyma.19G092100, Glyma.11G179100, Glyma.08G008900, Glyma.05G053200, Glyma.17G032400, Glyma.09G030300, Glyma.02G200800, Glyma.20G086400, Glyma.13G322900, Glyma.17G055400, Glyma.20G186500, Glyma.13G360200, Glyma.11G208600, Glyma.11G184400,
Glyma.07G132100, Glyma.16G179700, Glyma.15G110400, Glyma.07G222000, Glyma.03G251700, Glyma.14G119300, Glyma.10G177500, Glyma.19G166100, Glyma.11G016100, Glyma.02G094400, Glyma.17G163400, Glyma.06G190800, Glyma.05G109100, Glyma.02G239600, Glyma.09G254600, Glyma.07G167200, Glyma.07G217600, Glyma.05G048600, Glyma.05G226000, Glyma.06G184600, Glyma.11G149900, Glyma.08G124300, Glyma.04G028700, Glyma.20G223500, Glyma.10G275000,
Glyma.05G006800, Glyma.13G366900, Glyma.16G174800, Glyma.16G009900, Glyma.05G092100, Glyma.11G163700, Glyma.08G356800, Glyma.08G073100, Glyma.09G063200, Glyma.01G049100, Glyma.07G215800, Glyma.09G105600, Glyma.10G123200, Glyma.04G147000, Glyma.09G083700, Glyma.05G016300, Glyma.19G159100, Glyma.13G344000, Glyma.08G336500, Glyma.08G073700, Glyma.18G158000, Glyma.19G089600, Glyma.17G241000, Glyma.10G020600, Glyma.15G069700,
Glyma.13G308300, Glyma.19G156700, Glyma.09G095700, Glyma.17G176500, Glyma.10G125300, Glyma.03G078600, Glyma.U024100, Glyma.U028600, Glyma.13G109100, Glyma.12G226500, Glyma.08G274200, Glyma.01G045500, Glyma.01G079000, Glyma.16G217400, Glyma.16G014100, Glyma.16G211000, Glyma.05G155800, Glyma.08G060700, Glyma.17G099000, Glyma.16G133900, Glyma.03G083200, Glyma.04G085200, Glyma.06G040900, Glyma.02G214700, Glyma.03G099900,
Glyma.05G152300, Glyma.07G052300, Glyma.18G074700, Glyma.08G061100, Glyma.04G150600, Glyma.15G266100, Glyma.10G206500, Glyma.13G235100, Glyma.11G204200, Glyma.11G203700, Glyma.04G073500, Glyma.04G100600, Glyma.13G327200, Glyma.13G147800, Glyma.13G096900, Glyma.15G144100, Glyma.03G145500, Glyma.06G293300, Glyma.12G134300, Glyma.20G027500, Glyma.11G044500, Glyma.11G251300, Glyma.18G291400, Glyma.08G043000, Glyma.12G039800,
Glyma.17G126000, Glyma.01G236800, Glyma.02G034900, Glyma.07G261800, Glyma.16G100500, Glyma.16G087300, Glyma.17G064700, Glyma.13G286600, Glyma.18G011600, Glyma.18G038900, Glyma.09G015400, Glyma.12G158400, Glyma.05G046600, Glyma.07G211300, Glyma.14G079000, Glyma.09G206000, Glyma.08G036200, Glyma.06G230300, Glyma.09G148100, Glyma.15G135600, Glyma.08G020700, Glyma.02G092900, Glyma.13G105900, Glyma.09G034300, Glyma.02G232800,
Glyma.14G040400, Glyma.17G248400, Glyma.01G140100, Glyma.05G098900, Glyma.20G243200, Glyma.07G039000, Glyma.15G235900, Glyma.14G197900, Glyma.20G193700, Glyma.03G259000, Glyma.20G141300, Glyma.18G280500, Glyma.20G175400, Glyma.16G147800, Glyma.11G222600, Glyma.17G246200, Glyma.06G184400, Glyma.07G188400, Glyma.17G138200, Glyma.09G041000, Glyma.15G023800, Glyma.10G287200, Glyma.01G153300, Glyma.15G063900, Glyma.02G070000,
Glyma.18G104200, Glyma.04G032400, Glyma.17G158100, Glyma.01G117100, Glyma.15G112000, Glyma.02G108900, Glyma.14G000800, Glyma.U028700, Glyma.07G206300, Glyma.10G209300, Glyma.11G145200, Glyma.16G104900, Glyma.10G035000, Glyma.17G004700, Glyma.19G108700, Glyma.06G076600, Glyma.17G186400, Glyma.12G227700, Glyma.05G138600, Glyma.19G206800, Glyma.18G010800, Glyma.17G150400, Glyma.04G195400, Glyma.10G281000, Glyma.02G128700,
Glyma.16G081500, Glyma.16G053900, Glyma.01G014800, Glyma.16G067300, Glyma.18G147300, Glyma.17G042500, Glyma.12G193600, Glyma.06G310200, Glyma.09G204100, Glyma.11G109100, Glyma.03G249000, Glyma.02G211100, Glyma.12G197100, Glyma.01G073300, Glyma.05G083900, Glyma.07G151100, Glyma.14G091800, Glyma.15G261300, Glyma.08G100100, Glyma.20G065400, Glyma.08G148900, Glyma.11G110400, Glyma.13G220600, Glyma.10G043900, Glyma.04G039600,
Glyma.10G103700, Glyma.06G086600, Glyma.09G217900, Glyma.03G086800, Glyma.16G086200, Glyma.08G154500, Glyma.14G025000, Glyma.15G024000, Glyma.02G147800, Glyma.19G097400, Glyma.13G086400, Glyma.20G158900, Glyma.14G070900, Glyma.10G164300, Glyma.09G029800, Glyma.19G021400, Glyma.12G024300, Glyma.12G121000, Glyma.11G093900, Glyma.06G242600, Glyma.06G121600, Glyma.05G091200, Glyma.20G143200, Glyma.15G271400, Glyma.08G312400,
Glyma.11G252300, Glyma.18G266700, Glyma.17G098200, Glyma.08G032700, Glyma.16G082300, Glyma.17G132100, Glyma.20G249000, Glyma.20G183000, Glyma.15G265400, Glyma.02G094100, Glyma.05G225100, Glyma.16G056600, Glyma.12G229200, Glyma.18G092200, Glyma.09G168900, Glyma.10G183300, Glyma.07G131000, Glyma.10G058300, Glyma.13G192200, Glyma.13G078400, Glyma.18G135700, Glyma.07G047200, Glyma.04G180200, Glyma.14G102800, Glyma.17G260600,
Glyma.10G248400, Glyma.07G208400, Glyma.09G069000, Glyma.04G132100, Glyma.09G272600, Glyma.03G136100, Glyma.18G054000, Glyma.06G182900, Glyma.09G014600, Glyma.18G137000, Glyma.17G031200, Glyma.20G179000, Glyma.05G123300, Glyma.03G092200, Glyma.03G057600, Glyma.12G171600, Glyma.13G036100, Glyma.15G027500, Glyma.07G107500, Glyma.05G137300, Glyma.16G125000, Glyma.20G033600, Glyma.16G067700, Glyma.15G166300, Glyma.08G185100,
Glyma.03G106600, Glyma.13G125900, Glyma.13G207700, Glyma.06G013900, Glyma.06G276000, Glyma.18G074500, Glyma.12G221800, Glyma.17G212200, Glyma.10G087200, Glyma.11G229500, Glyma.15G022000, Glyma.01G009300, Glyma.14G209900, Glyma.20G155100, Glyma.18G081700, Glyma.08G120600, Glyma.17G015100, Glyma.15G034300, Glyma.12G038600, Glyma.05G096600, Glyma.15G088600, Glyma.13G293200, Glyma.06G081300, Glyma.12G164100, Glyma.05G057600,
Glyma.01G093300, Glyma.05G156600, Glyma.02G002500, Glyma.19G121300, Glyma.13G250300, Glyma.17G202600, Glyma.02G251800, Glyma.05G142600, Glyma.13G290900, Glyma.05G235500, Glyma.01G241600, Glyma.04G048500, Glyma.20G201600, Glyma.07G057400, Glyma.03G139800, Glyma.20G232100, Glyma.08G112900, Glyma.07G114400, Glyma.10G262300, Glyma.16G076000, Glyma.02G040500, Glyma.14G179400, Glyma.05G215100, Glyma.19G232600, Glyma.20G106300,
Glyma.06G039600, Glyma.13G321900, Glyma.13G354100, Glyma.17G009200, Glyma.18G043000, Glyma.20G117200, Glyma.04G064600, Glyma.10G181700, Glyma.04G046500, Glyma.03G157300, Glyma.15G213400, Glyma.13G066600, Glyma.17G190500, Glyma.04G076000, Glyma.10G110600, Glyma.19G017400, Glyma.11G064900, Glyma.03G124300, Glyma.01G038800, Glyma.07G227100, Glyma.01G038900, Glyma.14G211900, Glyma.07G207300, Glyma.06G114600, Glyma.11G162800,
Glyma.13G364200, Glyma.20G129200, Glyma.05G241600, Glyma.16G041500, Glyma.17G067700, Glyma.10G098500, Glyma.05G170400, Glyma.15G250100, Glyma.19G132600, Glyma.11G011400, Glyma.18G108000, Glyma.13G367000, Glyma.04G067900, Glyma.14G174200, Glyma.08G309400, Glyma.10G041700, Glyma.09G174100, Glyma.10G020700, Glyma.09G218600, Glyma.06G218500, Glyma.13G005900, Glyma.U002100, Glyma.13G172000, Glyma.14G167100, Glyma.20G146900,
Glyma.02G129100, Glyma.07G229300, Glyma.15G158600, Glyma.11G186700, Glyma.19G252900, Glyma.18G210400, Glyma.10G258900, Glyma.02G293400, Glyma.08G024100, Glyma.15G124900, Glyma.12G148600, Glyma.07G040800, Glyma.18G058100, Glyma.08G184000, Glyma.12G136100, Glyma.15G073400, Glyma.02G059900, Glyma.11G245600, Glyma.03G139500, Glyma.18G155600, Glyma.05G035500, Glyma.13G328500, Glyma.10G196500, Glyma.13G056300, Glyma.02G013500,
Glyma.18G078700, Glyma.17G176600, Glyma.19G037900, Glyma.11G144700, Glyma.20G030800, Glyma.14G205600, Glyma.20G175000, Glyma.09G110100, Glyma.06G185800, Glyma.14G059000, Glyma.13G147300, Glyma.08G340400, Glyma.20G130200, Glyma.08G347600, Glyma.16G057800, Glyma.11G139300, Glyma.16G007500, Glyma.18G199900, Glyma.05G179000, Glyma.17G124200, Glyma.02G242700, Glyma.02G029300, Glyma.13G094800, Glyma.15G253300, Glyma.06G306700,
Glyma.04G119600, Glyma.19G240700, Glyma.02G062700, Glyma.14G134600, Glyma.01G194200, Glyma.17G078100, Glyma.17G144700, Glyma.12G056300, Glyma.06G037300, Glyma.02G138000, Glyma.17G136600, Glyma.19G061400, Glyma.05G139700, Glyma.12G226200, Glyma.17G007900, Glyma.07G219400, Glyma.16G020900, Glyma.01G085600, Glyma.05G028600, Glyma.17G112500, Glyma.18G220100, Glyma.04G063600, Glyma.09G255500, Glyma.20G083900, Glyma.01G025000,
Glyma.08G308600, Glyma.09G137600, Glyma.12G089100, Glyma.17G159700, Glyma.15G120300, Glyma.03G263000, Glyma.19G037300, Glyma.06G034300, Glyma.03G232000, Glyma.01G065900, Glyma.01G184600, Glyma.16G203300, Glyma.10G217300, Glyma.12G214900, Glyma.14G172800, Glyma.11G200400, Glyma.08G176400, Glyma.03G136600, Glyma.19G050700, Glyma.03G225600, Glyma.19G038900, Glyma.01G010900, Glyma.06G032100, Glyma.11G140400, Glyma.07G005100,
Glyma.03G031900, Glyma.03G062600, Glyma.07G144900, Glyma.13G212300, Glyma.06G206600, Glyma.09G170200, Glyma.11G130900, Glyma.06G132000, Glyma.11G162300, Glyma.10G261600, Glyma.16G134500, Glyma.05G013300, Glyma.13G160300, Glyma.03G181200, Glyma.04G176300, Glyma.11G158000, Glyma.19G223900, Glyma.09G038000, Glyma.12G032200, Glyma.08G324800, Glyma.U039500, Glyma.13G048400, Glyma.14G006800, Glyma.07G117000, Glyma.14G115500,
Glyma.10G098600, Glyma.13G098200, Glyma.14G175900, Glyma.07G028800, Glyma.13G057000, Glyma.02G020800, Glyma.10G212600, Glyma.19G249100, Glyma.05G020800, Glyma.09G243900, Glyma.08G192300, Glyma.17G122600, Glyma.11G246400, Glyma.02G247600, Glyma.03G145000, Glyma.01G113000, Glyma.08G062300, Glyma.07G076100, Glyma.03G237000, Glyma.08G188000, Glyma.07G150400, Glyma.03G159900, Glyma.12G023400, Glyma.07G108900, Glyma.02G018200,
Glyma.07G023100, Glyma.20G208600, Glyma.16G124400, Glyma.10G212300, Glyma.11G043100, Glyma.19G027500, Glyma.20G237300, Glyma.13G202500, Glyma.12G129600, Glyma.08G160400, Glyma.15G013600, Glyma.05G159000, Glyma.09G184400, Glyma.08G003200, Glyma.20G246800, Glyma.20G096400, Glyma.07G073700, Glyma.12G180600, Glyma.07G158200, Glyma.13G219200, Glyma.13G045200, Glyma.20G100900, Glyma.13G316900, Glyma.15G083900, Glyma.15G213500,
Glyma.10G124400, Glyma.17G002800, Glyma.11G030200, Glyma.13G240600, Glyma.15G200500, Glyma.13G332100, Glyma.18G284500, Glyma.11G180100, Glyma.14G131300, Glyma.15G264200, Glyma.04G251100, Glyma.20G188500, Glyma.20G209700, Glyma.18G251800, Glyma.08G206300, Glyma.20G180300, Glyma.08G336000, Glyma.08G049400, Glyma.11G142700, Glyma.07G168600, Glyma.03G086300, Glyma.14G049600, Glyma.12G242300, Glyma.10G037600, Glyma.07G055000,
Glyma.08G030800, Glyma.08G312900, Glyma.13G153400, Glyma.17G221800, Glyma.01G017700, Glyma.03G125900, Glyma.04G156900, Glyma.04G101600, Glyma.04G036800, Glyma.13G316000, Glyma.17G113600, Glyma.13G058100, Glyma.06G227500, Glyma.18G244600, Glyma.14G176300, Glyma.09G206800, Glyma.06G057000, Glyma.12G237500, Glyma.11G136600, Glyma.05G233500, Glyma.14G058400, Glyma.16G211100, Glyma.15G049500, Glyma.13G259400, Glyma.06G284900,
Glyma.06G128500, Glyma.07G049300, Glyma.17G256900, Glyma.02G035800, Glyma.12G228800, Glyma.03G128600, Glyma.18G202400, Glyma.14G224200, Glyma.08G126500, Glyma.04G198500, Glyma.18G187000, Glyma.13G069300, Glyma.04G219000, Glyma.03G020700, Glyma.20G031900, Glyma.01G133300, Glyma.13G274800, Glyma.06G046200, Glyma.01G111200, Glyma.11G058700, Glyma.13G063800, Glyma.13G286700, Glyma.20G169300, Glyma.09G025700, Glyma.03G015800,
Glyma.06G163600, Glyma.15G093300, Glyma.17G114700, Glyma.02G160100, Glyma.12G173100, Glyma.12G014900, Glyma.10G034200, Glyma.06G040000, Glyma.08G355900, Glyma.06G096500, Glyma.06G000700, Glyma.09G167400, Glyma.07G099100, Glyma.02G230800, Glyma.04G093300, Glyma.18G156000, Glyma.12G233900, Glyma.02G154300, Glyma.03G148300, Glyma.17G055000, Glyma.09G133600, Glyma.07G202700, Glyma.01G017800, Glyma.07G147300, Glyma.18G055800,
Glyma.13G092100, Glyma.17G211700, Glyma.06G290300, Glyma.11G139500, Glyma.06G095200, Glyma.10G256900, Glyma.20G017400, Glyma.02G143400, Glyma.09G023200, Glyma.06G127100, Glyma.19G047700, Glyma.04G241900, Glyma.18G014200, Glyma.05G241900, Glyma.08G147100, Glyma.09G067900, Glyma.17G050500, Glyma.03G188900, Glyma.01G177400, Glyma.16G077100, Glyma.18G139000, Glyma.12G162700, Glyma.17G234000, Glyma.05G034100, Glyma.08G069400,
Glyma.03G227900, Glyma.02G029600, Glyma.08G067200, Glyma.13G288300, Glyma.17G255500, Glyma.16G189300, Glyma.03G151300, Glyma.09G052100, Glyma.08G016400, Glyma.04G233400, Glyma.07G072300, Glyma.11G239600, Glyma.11G140100, Glyma.15G131900, Glyma.18G042300, Glyma.17G144400, Glyma.14G162900, Glyma.17G062600, Glyma.20G184000, Glyma.20G198000, Glyma.14G130400, Glyma.17G159000, Glyma.17G142700, Glyma.02G240400, Glyma.05G032800,
Glyma.01G015900, Glyma.03G234200, Glyma.13G298000, Glyma.09G179500, Glyma.08G367700, Glyma.14G104200, Glyma.13G309200, Glyma.04G178600, Glyma.08G056800, Glyma.08G257700, Glyma.11G129100, Glyma.13G094400, Glyma.08G332100, Glyma.17G082500, Glyma.15G164100, Glyma.06G200600, Glyma.12G093800, Glyma.03G089300, Glyma.05G022600, Glyma.16G026600, Glyma.09G124100, Glyma.03G082800, Glyma.07G076700, Glyma.13G166200, Glyma.06G074600,
Glyma.02G201000, Glyma.18G081600, Glyma.09G111800, Glyma.18G189600, Glyma.05G168100, Glyma.01G175900, Glyma.02G242100, Glyma.06G162800, Glyma.08G254400, Glyma.20G194300, Glyma.18G109600, Glyma.04G084500, Glyma.17G149300, Glyma.19G209000, Glyma.13G335500, Glyma.14G080600, Glyma.09G170600, Glyma.05G010000, Glyma.18G167300, Glyma.17G105800, Glyma.05G015000, Glyma.09G225300, Glyma.12G228100, Glyma.04G023300, Glyma.15G244100,
Glyma.17G123500, Glyma.10G199500, Glyma.01G242500, Glyma.19G122500, Glyma.16G157700, Glyma.08G310100, Glyma.12G219800, Glyma.11G160300, Glyma.14G062000, Glyma.11G163500, Glyma.02G009000, Glyma.10G231500, Glyma.17G167600, Glyma.06G019600, Glyma.10G031000, Glyma.14G022600, Glyma.07G106000, Glyma.01G079600, Glyma.08G329500, Glyma.07G069200, Glyma.11G242900, Glyma.15G016200, Glyma.06G130900, Glyma.04G052200, Glyma.17G225200,
Glyma.11G076500, Glyma.06G184200, Glyma.03G006900, Glyma.06G127500, Glyma.14G085600, Glyma.11G130700, Glyma.10G272500, Glyma.14G172200, Glyma.06G244300, Glyma.13G214500, Glyma.16G037000, Glyma.20G051500, Glyma.12G239900, Glyma.03G035200, Glyma.20G223000, Glyma.09G015800, Glyma.19G099900, Glyma.07G263600, Glyma.11G110100, Glyma.07G144800, Glyma.09G042800, Glyma.20G077300, Glyma.03G237800, Glyma.17G168300, Glyma.12G210400,
Glyma.06G147600, Glyma.17G009300, Glyma.09G103500, Glyma.06G195500, Glyma.13G299300, Glyma.20G224100, Glyma.03G196900, Glyma.10G292300, Glyma.19G095300, Glyma.07G033200, Glyma.11G176700, Glyma.11G199700, Glyma.13G070500, Glyma.14G203400, Glyma.20G175500, Glyma.05G109000, Glyma.05G207400, Glyma.04G051100, Glyma.03G006600, Glyma.12G063700, Glyma.09G183500, Glyma.02G146900, Glyma.10G206300, Glyma.20G085800, Glyma.01G075300,
Glyma.04G181500, Glyma.18G282100, Glyma.02G000300, Glyma.08G162200, Glyma.10G280000, Glyma.07G099400, Glyma.08G214600, Glyma.14G018400, Glyma.19G211200, Glyma.10G176200, Glyma.17G101600, Glyma.20G223100, Glyma.12G160800, Glyma.16G096100, Glyma.15G094900, Glyma.01G086800, Glyma.15G071700, Glyma.19G132300, Glyma.08G245500, Glyma.01G233900, Glyma.05G108600, Glyma.09G238600, Glyma.09G203000, Glyma.19G032700, Glyma.01G031400,
Glyma.19G127400, Glyma.14G214200, Glyma.02G025700, Glyma.18G041900, Glyma.20G198300, Glyma.13G199300, Glyma.08G127900, Glyma.17G155400, Glyma.16G095900, Glyma.13G293300, Glyma.07G083500, Glyma.13G288600, Glyma.17G239200, Glyma.02G235400, Glyma.15G207700, Glyma.08G021400, Glyma.13G138500, Glyma.09G267100, Glyma.04G172500, Glyma.17G010200, Glyma.15G150500, Glyma.09G188600, Glyma.19G101200, Glyma.03G059700, Glyma.10G189300,
Glyma.01G163000, Glyma.02G067800, Glyma.03G226300, Glyma.19G068500, Glyma.02G107700, Glyma.18G196000, Glyma.05G109900, Glyma.06G036900, Glyma.05G198600, Glyma.03G004200, Glyma.06G094600, Glyma.20G164000, Glyma.18G190100, Glyma.11G077800, Glyma.19G260400, Glyma.16G146100, Glyma.10G248000, Glyma.17G074300, Glyma.16G019500, Glyma.01G214900, Glyma.12G239400, Glyma.20G130800, Glyma.08G358100, Glyma.12G039700, Glyma.19G250600,
Glyma.18G043900, Glyma.16G120700, Glyma.14G221700, Glyma.04G063100, Glyma.13G089800, Glyma.18G192800, Glyma.17G081900, Glyma.07G214400, Glyma.13G159700, Glyma.02G206000, Glyma.14G145200, Glyma.02G305900, Glyma.10G046300, Glyma.11G214300, Glyma.19G020500, Glyma.02G113300, Glyma.09G049000, Glyma.20G242400, Glyma.18G159100, Glyma.10G009900, Glyma.10G082100, Glyma.16G171300, Glyma.06G254200, Glyma.04G212200, Glyma.20G054300,
Glyma.02G300700, Glyma.19G008200, Glyma.07G107100, Glyma.16G144500, Glyma.13G299900, Glyma.10G170800, Glyma.15G044500, Glyma.05G015700, Glyma.16G031900, Glyma.13G211000, Glyma.08G266400, Glyma.14G018300, Glyma.07G142000, Glyma.16G116000, Glyma.04G249400, Glyma.15G245200, Glyma.04G077300, Glyma.15G032500, Glyma.13G144100, Glyma.05G213700, Glyma.07G214600, Glyma.03G003500, Glyma.07G201800, Glyma.03G233300, Glyma.09G071600,
Glyma.14G026900, Glyma.09G239200, Glyma.07G106100, Glyma.13G243600, Glyma.17G192800, Glyma.19G168700, Glyma.17G240800, Glyma.12G005900, Glyma.03G140700, Glyma.16G035000, Glyma.11G010000, Glyma.16G017100, Glyma.15G196800, Glyma.06G154200, Glyma.01G122300, Glyma.09G168800, Glyma.01G093400, Glyma.18G133000, Glyma.20G044600, Glyma.17G102200, Glyma.08G042500, Glyma.08G209000, Glyma.14G116600, Glyma.17G181900, Glyma.11G174400
